Vancomycin resistance - Sulfurovum indicum
KEGG pathway sinu01502
Organism: Sulfurovum indicum (Prokaryotes > Bacteria > Campylobacterota > Sulfurovum)
Derived from the reference map by orthology, which does not show that the pathway is active here.
Class: Human Diseases > Drug resistance: antimicrobial

Genes
IMZ28_01340: phospho-N-acetylmuramoyl-pentapeptide-transferase [K01000; EC 2.7.8.13]
IMZ28_01760: alanine racemase [K01775; EC 5.1.1.1]
IMZ28_09950: D-alanine--D-alanine ligase [K01921; EC 6.3.2.4]
IMZ28_07575: UDP-N-acetylmuramoyl-tripeptide--D-alanyl-D-alanine ligase [K01929; EC 6.3.2.10]
IMZ28_09270: UDP-N-acetylglucosamine--N-acetylmuramyl-(pentapeptide) pyrophosphoryl-undecaprenol N-acetylglucosamine transferase [K02563; EC 2.4.1.227]
